L-lysine degradation via saccharopine pathway in Dicentrarchus labrax

Class: Amino-acid degradation. Proteins placed by automatic annotation (unreviewed entries).

Sub-pathway: glutaryl-CoA from L-lysine
Step 1 of 6: saccharopine dehydrogenase (NADP(+), L-lysine-forming) (EC 1.5.1.8); saccharopine dehydrogenase (NAD(+), L-glutamate-forming) (EC 1.5.1.9). Genes: aass (A0A8C4F5T5)
  L-saccharopine + NADP(+) + H2O = L-lysine + 2-oxoglutarate + NADPH + H(+) [RHEA:19373]
  L-saccharopine + NAD(+) + H2O = (S)-2-amino-6-oxohexanoate + L-glutamate + NADH + H(+) [RHEA:24520]
Step 1 of 6: saccharopine dehydrogenase (NAD(+), L-glutamate-forming) (EC 1.5.1.9); saccharopine dehydrogenase (NADP(+), L-lysine-forming) (EC 1.5.1.8). Genes: aass (A0A8C4F5J4)
  L-saccharopine + NAD(+) + H2O = (S)-2-amino-6-oxohexanoate + L-glutamate + NADH + H(+) [RHEA:24520]
  L-saccharopine + NADP(+) + H2O = L-lysine + 2-oxoglutarate + NADPH + H(+) [RHEA:19373]

Not placed at a step:
Other members. Genes: dlst (A0A8C4EHE5), aass (A0A8C4F914)
